Cell cycle > cytokinesis > phragmoplast microtubule organization > RUK kinase-like protein
Arabidopsis thaliana, MapMan bin assignment (Mercator4 X4, Ensembl Plants 39)

Identifier: 13.4.3.3
Parent bin: Cell cycle > cytokinesis > phragmoplast microtubule organization

Genes assigned to this bin (1):
- AT5G18700 (kinase family with ARM repeat domain-containing protein)
